# Arginine biosynthesis - Pragia fontium
KEGG pathway pfq00220
Organism: Pragia fontium (Prokaryotes > Bacteria > Enterobacteria > Pragia)
Genes are placed on KEGG's reference pathway by orthology. The organism may not use every step.
Class: Metabolism > Amino acid metabolism

Ornithine biosynthesis, glutamate => ornithine (module M00028, complete in this genome)
1) L-Glutamate => N-Acetyl-L-glutamate. Acetyl-CoA + L-Glutamate <=> CoA + N-Acetyl-L-glutamate (R00259, EC 2.3.1.1). Catalysed by amino-acid N-acetyltransferase: QQ39_14195.
2) N-Acetyl-L-glutamate => N-Acetyl-L-glutamate 5-phosphate. ATP + N-Acetyl-L-glutamate <=> ADP + N-Acetyl-L-glutamate 5-phosphate (R02649, EC 2.7.2.8). Catalysed by acetylglutamate kinase: QQ39_16725.
3) N-Acetyl-L-glutamate 5-phosphate => N-Acetyl-L-glutamate 5-semialdehyde. N-Acetyl-L-glutamate 5-semialdehyde + Orthophosphate + NADP+ <=> N-Acetyl-L-glutamate 5-phosphate + NADPH + H+ (R03443, EC 1.2.1.38). Catalysed by N-acetyl-gamma-glutamyl-phosphate reductase: QQ39_16730.
4) N-Acetyl-L-glutamate 5-semialdehyde => N-Acetylornithine. N-Acetylornithine + 2-Oxoglutarate <=> N-Acetyl-L-glutamate 5-semialdehyde + L-Glutamate (R02283, EC 2.6.1.11). Catalysed by acetylornithine/N-succinyldiaminopimelate aminotransferase: argD (QQ39_01495).
5) N-Acetylornithine => L-Ornithine. N-Acetylornithine + H2O <=> Acetate + L-Ornithine (R00669, EC 3.5.1.16). Catalysed by acetylornithine deacetylase: QQ39_16735.

Arginine biosynthesis, ornithine => arginine (module M00844, complete in this genome)
1) Carbamoyl phosphate + L-Ornithine => L-Citrulline. Carbamoyl phosphate + L-Ornithine <=> Orthophosphate + L-Citrulline (R01398, EC 2.1.3.3). Catalysed by ornithine carbamoyltransferase: QQ39_03610.
2) L-Citrulline + L-Aspartate => N-(L-Arginino)succinate. ATP + L-Citrulline + L-Aspartate <=> AMP + Diphosphate + N-(L-Arginino)succinate (R01954, EC 6.3.4.5). Catalysed by argininosuccinate synthase: QQ39_16720.
3) N-(L-Arginino)succinate => L-Arginine + Fumarate. N-(L-Arginino)succinate <=> Fumarate + L-Arginine (R01086, EC 4.3.2.1). Catalysed by argininosuccinate lyase: QQ39_16715.

Ornithine-ammonia cycle (module M00978, partly present)
1) Ammonia => L-Glutamine. ATP + L-Glutamate + Ammonia <=> ADP + Orthophosphate + L-Glutamine (R00253, EC 6.3.1.2). Catalysed by glutamine synthetase: glnA (QQ39_00685).
2) L-Glutamine => Carbamoyl phosphate. 2 ATP + L-Glutamine + HCO3- + H2O <=> 2 ADP + Orthophosphate + L-Glutamate + Carbamoyl phosphate (R00575, EC 6.3.5.5). Catalysed by carbamoyl-phosphate synthase large subunit: carB (QQ39_04020); carbamoyl-phosphate synthase small subunit: QQ39_04015.
3) Carbamoyl phosphate => L-Citrulline. Reaction R01398 (QQ39_03610), as in step 1 of module M00844.
4) L-Citrulline => N-(L-Arginino)succinate. Reaction R01954 (QQ39_16720), as in step 2 of module M00844.
5) N-(L-Arginino)succinate => L-Arginine. Reaction R01086 (QQ39_16715), as in step 3 of module M00844.
6) L-Arginine => CO2 + Ammonia. Reaction R13308. No gene is listed for this step.

Further reactions
- N-Acetyl-L-citrulline => L-Citrulline. N-Acetyl-L-citrulline + H2O <=> Acetate + L-Citrulline (R09107, EC 3.5.1.16). Catalysed by acetylornithine deacetylase: QQ39_16735.
- Ammonia <=> Carbamoyl phosphate. ATP + Ammonia + HCO3- <=> ADP + Carbamoyl phosphate + H2O (R00150, EC 2.7.2.2). Catalysed by carbamate kinase: QQ39_10705.
- L-Glutamate <=> Ammonia. L-Glutamate + NADP+ + H2O <=> 2-Oxoglutarate + Ammonia + NADPH + H+ (R00248, EC 1.4.1.4). Catalysed by glutamate dehydrogenase (NADP+): QQ39_00995.
- L-Glutamine => Ammonia. L-Glutamine + H2O <=> L-Glutamate + Ammonia (R00256, EC 6.3.5.5). Catalysed by carbamoyl-phosphate synthase large subunit: carB; carbamoyl-phosphate synthase small subunit: QQ39_04015.
- 2-Oxoglutarate => L-Glutamate. L-Alanine + 2-Oxoglutarate <=> Pyruvate + L-Glutamate (R00258, EC 2.6.1.2). Catalysed by alanine-synthesizing transaminase: QQ39_12130.
- 2-Oxoglutarate => L-Glutamate. L-Aspartate + 2-Oxoglutarate <=> Oxaloacetate + L-Glutamate (R00355, EC 2.6.1.1). Catalysed by aspartate aminotransferase: QQ39_11335.

Modules complete in this genome
- Ornithine biosynthesis, glutamate => ornithine (M00028)
- Arginine biosynthesis, ornithine => arginine (M00844)
